Organism: Olea europaea
Source: MapMan bin assignment (PLAZA 5.0)

Genes assigned to this bin (4):
Oeu018475.1, Oeu000597.1, Oeu040985.3, Oeu029886.1

MapMan bin: Cell wall organisation > hemicellulose > xylan > biosynthesis > glucuronosyltransferase activities > glucuronoxylan glucuronosyltransferase (IRX7)
Identifier: 21.2.2.1.2.2
Parent bin: Cell wall organisation > hemicellulose > xylan > biosynthesis > glucuronosyltransferase activities
